Selenocysteinyl-tRNA(Sec) biosynthesis in Salipiger aestuarii

Class: Aminoacyl-tRNA biosynthesis. Proteins placed by automatic annotation (unreviewed entries).

Sub-pathway: L-seryl-tRNA(Sec) from L-serine and tRNA(Sec)
Step 1 of 1: serine--tRNA ligase (EC 6.1.1.11). Genes: serS (ATI53_105713, A0A327XNN0)
  tRNA(Sec) + L-serine + ATP = L-seryl-tRNA(Sec) + AMP + diphosphate + H(+) [RHEA:42580]
  tRNA(Ser) + L-serine + ATP = L-seryl-tRNA(Ser) + AMP + diphosphate + H(+) [RHEA:12292]
